Organism: Aspergillus bertholletiae. Proteins placed by automatic annotation (unreviewed entries).

Sub-pathway: acetyl-CoA from acetate
Step 1 of 2: acetate kinase (EC 2.7.2.1). Genes: BDV26DRAFT_288365 (A0A5N7BLA0)
  acetate + ATP = acetyl phosphate + ADP [RHEA:11352]

Pathway: acetyl-CoA biosynthesis (metabolic intermediate biosynthesis) in Aspergillus bertholletiae.
